RNA biosynthesis > RNA polymerase III-dependent transcription > TFIIIc transcription factor complex
Chara braunii, MapMan bin assignment (PLAZA 5.0)

Identifier: 15.4.4
Parent bin: RNA biosynthesis > RNA polymerase III-dependent transcription
Child terms with annotated genes: RNA biosynthesis > RNA polymerase III-dependent transcription > TFIIIc transcription factor complex > component TFC1/Tau95 (1); RNA biosynthesis > RNA polymerase III-dependent transcription > TFIIIc transcription factor complex > component TFC2/YY1 (1); RNA biosynthesis > RNA polymerase III-dependent transcription > TFIIIc transcription factor complex > component TFC4/Tau131 (1)

RNA biosynthesis > RNA polymerase III-dependent transcription > TFIIIc transcription factor complex > component TFC1/Tau95 (1):
CBR_g26464

RNA biosynthesis > RNA polymerase III-dependent transcription > TFIIIc transcription factor complex > component TFC2/YY1 (1):
CBR_g52462

RNA biosynthesis > RNA polymerase III-dependent transcription > TFIIIc transcription factor complex > component TFC4/Tau131 (1):
CBR_g36749
